(S)-3-hydroxy-3-methylglutaryl-CoA degradation in Salarias fasciatus

Class: Metabolic intermediate metabolism. Proteins placed by automatic annotation (unreviewed entries).

Sub-pathway: acetoacetate from (S)-3-hydroxy-3-methylglutaryl-CoA
Step 1 of 1: hydroxymethylglutaryl-CoA lyase (EC 4.1.3.4). Genes: hmgcll1 (A0A672HLU2), hmgcl (A0A672JA85)
  (3S)-3-hydroxy-3-methylglutaryl-CoA = acetoacetate + acetyl-CoA [RHEA:24404]
